Bacterial cellulose biosynthesis in Acidihalobacter aeolianus

Class: Glycan metabolism. Proteins placed by automatic annotation (unreviewed entries).

Member: cellulose synthase (UDP-forming) (EC 2.4.1.12). Genes: BJI67_13285 (A0A1D8KAD5)
  [(1->4)-beta-D-glucosyl](n) + UDP-alpha-D-glucose = [(1->4)-beta-D-glucosyl](n+1) + UDP + H(+) [RHEA:19929]
Other members. Genes: BJI67_10650 (A0A1D8K932), BJI67_13275 (A0A1D8KAA3)
